Coenzyme metabolism > chlorophyll metabolism > chlorophyll catabolism
Asparagus officinalis, MapMan bin assignment (PLAZA 5.0)

Identifier: 7.13.2
Parent bin: Coenzyme metabolism > chlorophyll metabolism
Child terms with annotated genes: Coenzyme metabolism > chlorophyll metabolism > chlorophyll catabolism > chlorophyllase (CLH) (3); Coenzyme metabolism > chlorophyll metabolism > chlorophyll catabolism > chlorophyll dephytylase (CLD) (1); Coenzyme metabolism > chlorophyll metabolism > chlorophyll catabolism > 7-hydroxymethyl chlorophyll(ide) a reductase (HCAR) (2); Coenzyme metabolism > chlorophyll metabolism > chlorophyll catabolism > chlorophyll b reductase complex (2); Coenzyme metabolism > chlorophyll metabolism > chlorophyll catabolism > PAO-phyllobilin pathway (5)

Coenzyme metabolism > chlorophyll metabolism > chlorophyll catabolism > chlorophyllase (CLH) (3):
evm.TU.AsparagusV1_03.2920.V1.1, evm.TU.AsparagusV1_03.2936.V1.1, evm.TU.AsparagusV1_07.2120.V1.1

Coenzyme metabolism > chlorophyll metabolism > chlorophyll catabolism > chlorophyll dephytylase (CLD) (1):
- evm.TU.AsparagusV1_04.2668.V1.1

Coenzyme metabolism > chlorophyll metabolism > chlorophyll catabolism > 7-hydroxymethyl chlorophyll(ide) a reductase (HCAR) (2):
- evm.TU.AsparagusV1_01.729.V1.1
- evm.TU.AsparagusV1_01.785.V1.1

Coenzyme metabolism > chlorophyll metabolism > chlorophyll catabolism > chlorophyll b reductase complex (2):
- evm.TU.AsparagusV1_03.473.V1.1
- evm.TU.AsparagusV1_01.692.V1.1

Coenzyme metabolism > chlorophyll metabolism > chlorophyll catabolism > PAO-phyllobilin pathway (5):
evm.TU.AsparagusV1_01.1160.V1.1, evm.TU.AsparagusV1_02.1910.V1.1, evm.TU.AsparagusV1_04.3340.V1.1, evm.TU.AsparagusV1_10.562.V1.1, evm.TU.AsparagusV1_Unassigned.514.V1.1
